Organism: Mycolicibacterium diernhoferi. Proteins placed by automatic annotation (unreviewed entries).

Sub-pathway: 7,8-dihydroneopterin triphosphate from GTP
Step 1 of 1: GTP cyclohydrolase I (EC 3.5.4.16). Genes: folE (CRI78_03410, A0A1Q4HE96)
  GTP + H2O = 7,8-dihydroneopterin 3'-triphosphate + formate + H(+) [RHEA:17473]

Pathway: 7,8-dihydroneopterin triphosphate biosynthesis (cofactor biosynthesis) in Mycolicibacterium diernhoferi.
